Organism: Quercus lobata
Source: MapMan bin assignment (PLAZA 5.0)

Genes assigned to this bin (2):
- GBSS1 (UDP-Glycosyltransferase superfamily protein)
- LOC115957706 (granule-bound starch synthase 1, chloroplastic/amyloplastic-like)

MapMan bin: Carbohydrate metabolism > starch metabolism > biosynthesis > starch synthase activities > granule-bound starch (amylose) synthase
Identifier: 3.2.2.4.6
Parent bin: Carbohydrate metabolism > starch metabolism > biosynthesis > starch synthase activities
